Trehalose biosynthesis in Ralstonia solanacearum IPO1609

Class: Glycan biosynthesis. Proteins placed by automatic annotation (unreviewed entries).

Member: alpha,alpha-trehalose-phosphate synthase (UDP-forming) (EC 2.4.1.15). Genes: otsA (RSIPO_04175, A0A7U7JEL8)
  D-glucose 6-phosphate + UDP-alpha-D-glucose = alpha,alpha-trehalose 6-phosphate + UDP + H(+) [RHEA:18889]
Member: trehalose-phosphatase (EC 3.1.3.12). Genes: otsB (RSIPO_04174, A0A7U7JEV2)
  alpha,alpha-trehalose 6-phosphate + H2O = alpha,alpha-trehalose + phosphate [RHEA:23420]
